quercetin sulfate biosynthesis

Organism: Dioscorea rotundata
Source: DrotundataCyc enzyme list, placed on PMN pathways by enzyme name (computationally predicted pathway/genome database)

Identifier: PWY-6199
Synonyms: quercetin sulphate biosynthesis
Pathway class: Flavonol Biosynthesis
Linked pathways: quercetin -> flavonol biosynthesis -> quercetin glycoside biosynthesis (Arabidopsis) -> methylquercetin biosynthesis
Evidence in the reference record: experimental
References: PMID 17095238, 1309801, 1741382, 16666908

Summary (from the reference record of this pathway):
Flavonoids are a class of plant secondary metabolites widely distributed in the plant kingdom. Over 10,000 flavonoids have been described in the literature [PMID 17587669]. They display important functions as attractants for pollinators, protective agents against UV light and various pathogens, antibiotics, and signal molecules involved in symbiosis with Rhizobia. Apart from their biological functions, they are also known for their antioxidant and anticancer and other bioactivities in humans. Flavonoids are usually found as water-soluble glycosides. However, the occurrence of methoxylated, acylated or sulfated derivatives of flavonoids have also been reported in plants. The presence of over 80 different flavonoids sulfates has been reported from various plant species. Enzymatic sulfonation of flavonoids is catalyzed by a family of sulfotransferases (STs) that transfer the sulfonate group of 3'-phosphoadenylyl-sulfate to the hydroxyl group of a flavonoid to produce a sulfate flavonoid ester.

Reactions in order:
1. quercetin + 3'-phosphoadenylyl-sulfate => H+ + adenosine 3',5'-bisphosphate + quercetin 3-sulfate (EC 2.8.2.25; FLAVONOL-3-SULFOTRANSFERASE-RXN)
   no enzyme is linked to this step in the database
2. quercetin 3-sulfate + 3'-phosphoadenylyl-sulfate => adenosine 3',5'-bisphosphate + H+ + quercetin-3,3'-bissulfate (EC 2.8.2.26; 2.8.2.26-RXN)
   no enzyme is linked to this step in the database
3. quercetin-3,3'-bissulfate + 3'-phosphoadenylyl-sulfate => adenosine 3',5'-bisphosphate + quercetin 3,3',7-trissulfate (EC 2.8.2.28; 2.8.2.28-RXN)
   no enzyme is linked to this step in the database
4. quercetin 3,3',7-trissulfate + 3'-phosphoadenylyl-sulfate => adenosine 3',5'-bisphosphate + H+ + quercetin 3, 3', 4', 7-tetrasulfate (RXN-10132)
   no enzyme is linked to this step in the database
5. quercetin 3-sulfate + 3'-phosphoadenylyl-sulfate => adenosine 3',5'-bisphosphate + H+ + quercetin-3,4'-bissulfate (EC 2.8.2.27; 2.8.2.27-RXN)
   enzyme: quercetin 3-sulfate 4'-sulfotransferase, encoded by DRNTG_31700, DRNTG_18165, DRNTG_31400
   follows step 1
6. quercetin-3,4'-bissulfate + 3'-phosphoadenylyl-sulfate => adenosine 3',5'-bisphosphate + quercetin 3, 4', 7-trisulfate (RXN-10130)
   no enzyme is linked to this step in the database
7. quercetin 3, 4', 7-trisulfate + 3'-phosphoadenylyl-sulfate => adenosine 3',5'-bisphosphate + H+ + quercetin 3, 3', 4', 7-tetrasulfate (RXN-10131)
   no enzyme is linked to this step in the database
8. S-adenosyl-L-methionine + quercetin => H+ + isorhamnetin + S-adenosyl-L-homocysteine (EC 2.1.1.42; RXN-8262)
   enzyme: quercetin 3'-O-methyltransferase, encoded by DRNTG_09272
9. isorhamnetin + 3'-phosphoadenylyl-sulfate => adenosine 3',5'-bisphosphate + H+ + isorhamnetin 3-sulfate (RXN-10138)
   no enzyme is linked to this step in the database
10. isorhamnetin 3-sulfate + 3'-phosphoadenylyl-sulfate => H+ + adenosine 3',5'-bisphosphate + isorhamnetin 3, 4'-bisulfate (RXN-10244)
   no enzyme is linked to this step in the database

Genes (4): DRNTG_31700, DRNTG_18165, DRNTG_31400, DRNTG_09272
